# Carbon fixation pathways in prokaryotes - Microvirga ossetica
KEGG pathway moc00720
Organism: Microvirga ossetica (Prokaryotes > Bacteria > Alphaproteobacteria > Microvirga)
The steps and any description are KEGG's general ones. This genome's genes are matched to them by orthology.
Class: Metabolism > Energy metabolism

[Phosphate acetyltransferase-acetate kinase pathway, acetyl-CoA => acetate (module M00579, complete in this genome)]
(1) Acetyl-CoA <=> Acetyl phosphate. Acetyl-CoA + Orthophosphate <=> CoA + Acetyl phosphate (R00230, EC 2.3.1.8). Catalysed by phosphate acetyltransferase: BB934_32990, BB934_24225.
(2) Acetyl phosphate <=> Acetate. ATP + Acetate <=> ADP + Acetyl phosphate (R00315, EC 2.7.2.1). Catalysed by acetate kinase: BB934_24230.

[Reductive citrate cycle (Arnon-Buchanan cycle) (module M00173, partly present)]
(1) Acetyl-CoA => Pyruvate. Reaction R01196 or R10866. No gene is listed for this step.
(2) Pyruvate => Phosphoenolpyruvate. ATP + Pyruvate + Orthophosphate <=> AMP + Phosphoenolpyruvate + Diphosphate (R00206, EC 2.7.9.1). Catalysed by pyruvate, orthophosphate dikinase: BB934_05775.
(3) Phosphoenolpyruvate => Oxaloacetate. Orthophosphate + Oxaloacetate <=> H2O + Phosphoenolpyruvate + CO2 (R00345, EC 4.1.1.31). Catalysed by phosphoenolpyruvate carboxylase: BB934_15155.
(4) Oxaloacetate => (S)-Malate. (S)-Malate + NAD+ <=> Oxaloacetate + NADH + H+ (R00342, EC 1.1.1.37). Catalysed by malate dehydrogenase: BB934_14045.
(5) (S)-Malate <=> Fumarate. (S)-Malate <=> Fumarate + H2O (R01082, EC 4.2.1.2). Catalysed by fumarate hydratase, class II: BB934_19260.
(6) Fumarate <=> Succinate. Quinone + Succinate <=> Hydroquinone + Fumarate (R02164, EC 1.3.5.1). Catalysed by succinate dehydrogenase flavoprotein subunit: BB934_14015; succinate dehydrogenase iron-sulfur subunit: BB934_14020; succinate dehydrogenase cytochrome b subunit: BB934_14005; succinate dehydrogenase membrane anchor subunit: BB934_14010.
(7) Succinate => Succinyl-CoA. ATP + Succinate + CoA <=> ADP + Orthophosphate + Succinyl-CoA (R00405, EC 6.2.1.5). Catalysed by succinyl-CoA synthetase alpha subunit: BB934_14055; succinyl-CoA synthetase beta subunit: BB934_14050.
(8) Succinyl-CoA => 2-Oxoglutarate. Reaction R01197. No gene is listed for this step.
(9) 2-Oxoglutarate => Isocitrate. Isocitrate + NADP+ <=> 2-Oxoglutarate + CO2 + NADPH + H+ (R00267, EC 1.1.1.42). Catalysed by isocitrate dehydrogenase: BB934_20365.
(10) Isocitrate => cis-Aconitate. Isocitrate <=> cis-Aconitate + H2O (R01900, EC 4.2.1.3). Catalysed by aconitate hydratase: BB934_16680, BB934_12995.
(11) cis-Aconitate => Citrate. Citrate <=> cis-Aconitate + H2O (R01325, EC 4.2.1.3). Catalysed by aconitate hydratase: BB934_16680, BB934_12995.
(12) Citrate => (3S)-Citryl-CoA. Reaction R01322. No gene is listed for this step.
(13) (3S)-Citryl-CoA => Oxaloacetate + Acetyl-CoA. Reaction R00354. No gene is listed for this step.

[Further reactions]
Acetyl-CoA => Malonyl-CoA. ATP + Acetyl-CoA + HCO3- <=> ADP + Orthophosphate + Malonyl-CoA (R00742, EC 6.4.1.2). Catalysed by acetyl-CoA carboxylase, biotin carboxylase subunit: BB934_31950, BB934_01685; acetyl-CoA carboxylase carboxyl transferase subunit alpha: BB934_14845; acetyl-CoA carboxylase carboxyl transferase subunit beta: BB934_38730, BB934_11345; acetyl-CoA carboxylase biotin carboxyl carrier protein: BB934_31935, BB934_31955, BB934_01680.
(S)-Methylmalonyl-CoA => (R)-Methylmalonyl-CoA. (R)-Methylmalonyl-CoA <=> (S)-Methylmalonyl-CoA (R02765, EC 5.1.99.1). Catalysed by methylmalonyl-CoA/ethylmalonyl-CoA epimerase: BB934_27105.
(R)-Methylmalonyl-CoA <=> Succinyl-CoA (R00833, EC 5.4.99.2). Catalysed by methylmalonyl-CoA mutase: BB934_04870, BB934_04880.
3-Methylfumaryl-CoA => (3S)-Citramalyl-CoA. 3-Methylfumaryl-CoA + H2O <=> (3S)-Citramalyl-CoA (R09282, EC 4.2.1.153). Catalysed by 3-methylfumaryl-CoA hydratase: BB934_09990.
Acetoacetyl-CoA => Acetyl-CoA. 2 Acetyl-CoA <=> CoA + Acetoacetyl-CoA (R00238, EC 2.3.1.9). Catalysed by acetyl-CoA C-acetyltransferase: BB934_23700, BB934_36830, BB934_07645, BB934_33595, BB934_14880, BB934_33000, BB934_31455, BB934_14245.
10-Formyltetrahydrofolate => 5,10-Methenyltetrahydrofolate. 5,10-Methenyltetrahydrofolate + H2O <=> 10-Formyltetrahydrofolate + H+ (R01655, EC 3.5.4.9). Catalysed by methylenetetrahydrofolate dehydrogenase (NADP+) / methenyltetrahydrofolate cyclohydrolase: BB934_13990.
5,10-Methenyltetrahydrofolate => 5,10-Methylenetetrahydrofolate. 5,10-Methylenetetrahydrofolate + NADP+ <=> 5,10-Methenyltetrahydrofolate + NADPH (R01220, EC 1.5.1.5). Catalysed by methylenetetrahydrofolate dehydrogenase (NADP+) / methenyltetrahydrofolate cyclohydrolase: BB934_13990.
5,10-Methylenetetrahydrofolate => 5-Methyltetrahydrofolate. 5-Methyltetrahydrofolate + NAD+ <=> 5,10-Methylenetetrahydrofolate + NADH + H+ (R07168, EC 1.5.1.54). Catalysed by methylenetetrahydrofolate reductase (NADH): BB934_18975.
Acetate => Acetyl-CoA. ATP + Acetate + CoA <=> AMP + Diphosphate + Acetyl-CoA (R00235, EC 6.2.1.1). Catalysed by acetyl-CoA synthetase: BB934_13585, BB934_40575, BB934_19325.

[Modules complete in this genome]
Phosphate acetyltransferase-acetate kinase pathway, acetyl-CoA => acetate (M00579)
